Organism: Streptomyces calvus. Proteins placed by automatic annotation (unreviewed entries).

Sub-pathway: 5-aminolevulinate from L-glutamyl-tRNA(Glu)
Step 1 of 2: glutamyl-tRNA reductase (EC 1.2.1.70). Genes: hemA (CD934_17295, A0A514JSC8)
  (S)-4-amino-5-oxopentanoate + tRNA(Glu) + NADP(+) = L-glutamyl-tRNA(Glu) + NADPH + H(+) [RHEA:12344]
Step 2 of 2: glutamate-1-semialdehyde 2,1-aminomutase (EC 5.4.3.8). Genes: hemL (CD934_17630, A0A514JSH0)
  (S)-4-amino-5-oxopentanoate = 5-aminolevulinate [RHEA:14265]

Sub-pathway: 5-aminolevulinate from glycine
Step 1 of 1: 5-aminolevulinate synthase (EC 2.3.1.37). Genes: FHS33_003431 (U5NM16), hemA (CD934_29265, A0A514JY45)
  succinyl-CoA + glycine + H(+) = 5-aminolevulinate + CO2 + CoA [RHEA:12921]

Sub-pathway: coproporphyrinogen-III from 5-aminolevulinate
Step 1 of 4: porphobilinogen synthase (EC 4.2.1.24). Genes: CD934_17390 (A0A514JSE7)
  2 5-aminolevulinate = porphobilinogen + 2 H2O + H(+) [RHEA:24064]
Step 4 of 4: uroporphyrinogen decarboxylase (EC 4.1.1.37). Genes: hemE (CD934_06405, A0A514JLZ5)
  uroporphyrinogen III + 4 H(+) = coproporphyrinogen III + 4 CO2 [RHEA:19865]

Pathway: protoporphyrin-IX biosynthesis (porphyrin-containing compound metabolism) in Streptomyces calvus.
